Menaquinone biosynthesis in Canis lupus familiaris

Class: Quinol/quinone metabolism. Proteins placed by automatic annotation (unreviewed entries).

Member: 4-hydroxybenzoate polyprenyltransferase (EC 2.5.1.39). Genes: UBIAD1 (A0A8I3MPQ9)
  menadiol + (2E,6E,10E)-geranylgeranyl diphosphate = menaquinol-4 + diphosphate [RHEA:74083]
  all-trans-decaprenyl diphosphate + 4-hydroxybenzoate = 4-hydroxy-3-(all-trans-decaprenyl)benzoate + diphosphate [RHEA:44564]
